Organism: Escherichia coli 55989. Proteins placed by automatic annotation (unreviewed entries).

Sub-pathway: IMP from hypoxanthine
Step 1 of 1: hypoxanthine phosphoribosyltransferase (EC 2.4.2.8). Genes: hpt (EC55989_0118, B7LGP1)
  GMP + diphosphate = guanine + 5-phospho-alpha-D-ribose 1-diphosphate [RHEA:25424]
  IMP + diphosphate = hypoxanthine + 5-phospho-alpha-D-ribose 1-diphosphate [RHEA:17973]

Sub-pathway: IMP from inosine
Step 1 of 1: inosine kinase (EC 2.7.1.73). Genes: gsk (EC55989_0490, B7L7A2)
  guanosine + ATP = GMP + ADP + H(+) [RHEA:27710]
  inosine + ATP = IMP + ADP + H(+) [RHEA:21140]

Pathway: IMP biosynthesis via salvage pathway (purine metabolism) in Escherichia coli 55989.
